Synthesis of PIPs at the ER membrane

Organism: Drosophila melanogaster
Source: Reactome R-DME-1483248; GO: phosphatidylinositol biosynthetic process (GO:0006661)

Inferred computationally, by protein orthology, from the curated human pathway; names of forms and residue numbers follow that pathway's proteins.

Evidence (PubMed): 12324459, 9148941, 10101268, 14527956

Part of: PI Metabolism

Steps in order:

1. SBF1 binds MTMR2
Equation: MTMR2 [cytosol] + Sbf [endoplasmic reticulum membrane] → MTMR2:SBF1 [endoplasmic reticulum membrane]
Enzyme or catalyst: Sbf [endoplasmic reticulum membrane], protein-membrane adaptor activity
Where:
  MTMR2:SBF1 = complex of MTMR2, Sbf
Evidence (PubMed): 12668758, 14530412, 25522275
Next: step 2, step 3

2. PI3P is dephosphorylated to PI by MTMR2:SBF1
Equation: H2O [cytosol] + PI3P [endoplasmic reticulum membrane] → Pi [cytosol] + PI [endoplasmic reticulum membrane]
Enzyme or catalyst: MTMR2:SBF1 [endoplasmic reticulum membrane], phosphatidylinositol-3-phosphate phosphatase activity (EC 3.1.3.64)
Where:
  PI3P = phosphatidylinositol 3-phosphate
  PI = 1-phosphatidyl-1D-myo-inositol(1-)
Evidence (PubMed): 12668758, 14530412, 25522275

3. PI(3,5)P2 is dephosphorylated to PI5P by MTMR2:SBF1
Equation: H2O [cytosol] + PI(3,5)P2 [endoplasmic reticulum membrane] → PI5P [endoplasmic reticulum membrane] + Pi [cytosol]
Enzyme or catalyst: MTMR2:SBF1 [endoplasmic reticulum membrane], phosphatidylinositol-3,5-bisphosphate 3-phosphatase activity (EC 3.1.3.95)
Where:
  PI(3,5)P2 = 1-phosphatidyl-1D-myo-inositol 3,5-bisphosphate(5-)
  PI5P = 1-phosphatidyl-1D-myo-inositol 5-phosphate(3-)
Evidence (PubMed): 12668758, 14530412, 25522275

4. PI4P is dephosphorylated to PI by SACM1L at the ER membrane
Equation: PI4P [endoplasmic reticulum membrane] + H2O [cytosol] → Pi [cytosol] + PI [endoplasmic reticulum membrane]
Enzyme or catalyst: Sac1 [endoplasmic reticulum membrane], phosphatidylinositol phosphate 4-phosphatase activity
Where:
  PI4P = 1-phosphatidyl-1D-myo-inositol 4-phosphate
Evidence (PubMed): 14527956
Follows, from another pathway: OSBPL5,8,10 exchange PS with PI4P from ER membrane to plasma membrane (in Acyl chain remodelling of PS); OSBPs transport 25OH-CHOL from ER membrane to plasma membrane (in Synthesis of bile acids and bile salts); OSBP exchanges 25OH-CHOL with PI4P from ER membrane to Golgi membrane (in Synthesis of bile acids and bile salts)
Next: step 5
Leads on, in another pathway, to: PC is exchanged with PI by PITPNB (in PI and PC transport between ER and Golgi membranes)

5. PI is phosphorylated to PI4P by PI4KA/2B at the ER membrane
Equation: ATP [cytosol] + PI [endoplasmic reticulum membrane] → PI4P [endoplasmic reticulum membrane] + ADP [cytosol]
Enzyme or catalyst: PI4KA/2B [cytosol], 1-phosphatidylinositol 4-kinase activity (EC 2.7.1.67)
Where:
  PI4KA/2B = any of Pi4KIIIalpha, Pi4KIIalpha(1-481)
Evidence (PubMed): 12324459, 9148941, 10101268
Follows, from another pathway: CDP-DAG is converted to PI by CDIPT (in Synthesis of PI); 1-acyl LPI is acylated to PI by MBOAT7 (in Acyl chain remodelling of PI); 2-acyl LPI is acylated to PI by MBOAT7 (in Acyl chain remodelling of PI)
Next: step 4

Participating genes (5): Pi4KIIIalpha, Pi4KIIalpha, Sac1, Sbf, mtm